# RNA biosynthesis > RNA polymerase II-dependent transcription > transcription initiation > SNAP snRNA transcription factor complex > component SNAPC3/SRD2

Organism: Sorghum bicolor
Source: MapMan bin assignment (PLAZA 5.0)

Genes assigned to this bin (1):
- LOC8078716 (snRNA-activating protein complex subunit)

Identifier: 15.3.3.7.2
Parent bin: RNA biosynthesis > RNA polymerase II-dependent transcription > transcription initiation > SNAP snRNA transcription factor complex
